FAD biosynthesis in Ureibacillus massiliensis 4400831 = CIP 108448 = CCUG 49529

Class: Cofactor biosynthesis. Proteins placed by automatic annotation (unreviewed entries).

Sub-pathway: FAD from FMN
Step 1 of 1: FAD synthase (EC 2.7.7.2); riboflavin kinase (EC 2.7.1.26). Genes: CD30_01535 (A0A0A3JYF1)
  FMN + ATP + H(+) = FAD + diphosphate [RHEA:17237]
  riboflavin + ATP = FMN + ADP + H(+) [RHEA:14357]
